Organism: Pisum sativum
Source: MapMan bin assignment (PLAZA 5.0)

Serine C-palmitoyltransferase complex (2):
Psat1g097640, Psat2g055640

Delta-8 desaturase (2):
Psat0s4497g0040, Psat4g139320

Fatty acid 2-hydroxylase (2):
Psat7g092280 Psat1g165760

Ceramide glucosyltransferase (2):
Psat1g047360 Psat7g016920

Ceramide kinase (1):
Psat5g228560

Glycosylinositol phosphorylceramide (GIPC) (6):
Psat0s3161g0200, Psat6g144120, Psat2g034840, Psat0s1312g0040, Psat7g240280, Psat6g176040

Serine C-palmitoyltransferase regulator (1):
Psat4g162240

Ketosphinganine reductase (1):
Psat1g182720

Sphingobase hydroxylase (2):
Psat2g121040, Psat6g189840

Delta-4 desaturase (1):
Psat1g206640

Ceramide synthase (4):
Psat2g098520, Psat7g124680, Psat4g113400, Psat2g101240

Sphingosine transfer protein (3):
Psat6g228920, Psat1g168600, Psat1g166560

Sphingoid long-chain base kinase (1):
Psat1g052480

Sphingoid long-chain base phosphate phosphatase (1):
Psat3g026000

MapMan bin: Lipid metabolism > sphingolipid biosynthesis
Identifier: 5.4
Parent bin: Lipid metabolism
Child terms with annotated genes: Lipid metabolism > sphingolipid biosynthesis > serine C-palmitoyltransferase complex (2); Lipid metabolism > sphingolipid biosynthesis > delta-8 sphingolipid desaturase (SLD) (2); Lipid metabolism > sphingolipid biosynthesis > sphingolipid fatty acid 2-hydroxylase (FAH) (2); Lipid metabolism > sphingolipid biosynthesis > ceramide glucosyltransferase (GCS) (2); Lipid metabolism > sphingolipid biosynthesis > ceramide kinase (1); Lipid metabolism > sphingolipid biosynthesis > glycosylinositol phosphorylceramide (GIPC) biosynthesis (6); Lipid metabolism > sphingolipid biosynthesis > serine C-palmitoyltransferase regulator (ORM) (1); Lipid metabolism > sphingolipid biosynthesis > ketosphinganine reductase (TSC10) (1); Lipid metabolism > sphingolipid biosynthesis > sphingobase hydroxylase (SBH) (2); Lipid metabolism > sphingolipid biosynthesis > delta-4 sphingolipid desaturase (DSD) (1); Lipid metabolism > sphingolipid biosynthesis > ceramide synthase (LOH) (4); Lipid metabolism > sphingolipid biosynthesis > sphingosine transfer protein (3); Lipid metabolism > sphingolipid biosynthesis > sphingoid long-chain base kinase (1); Lipid metabolism > sphingolipid biosynthesis > sphingoid long-chain base phosphate phosphatase (1)
